Methylglyoxal degradation in Aerococcus agrisoli

Class: Secondary metabolite metabolism. Proteins placed by automatic annotation (unreviewed entries).

Sub-pathway: (R)-lactate from methylglyoxal
Step 2 of 2: hydroxyacylglutathione hydrolase (EC 3.1.2.6). Genes: gloB (EF384_04165, A0A3N4H6G1)
  an S-(2-hydroxyacyl)glutathione + H2O = a 2-hydroxy carboxylate + glutathione + H(+) [RHEA:21864]
